# Riboflavin metabolism - Geminocystis sp. NIES-3708
KEGG pathway gee00740
Organism: Geminocystis sp. NIES-3708 (Prokaryotes > Bacteria > Cyanobacteriota > Geminocystis)
Derived from the reference map by orthology, which does not show that the pathway is active here.
Class: Metabolism > Metabolism of cofactors and vitamins

[Riboflavin biosynthesis, plants and bacteria, GTP => riboflavin/FMN/FAD (module M00125, partly present)]
Step 1: GTP => 2,5-Diamino-6-(5-phospho-D-ribosylamino)pyrimidin-4(3H)-one. GTP + 4 H2O <=> Formate + 2,5-Diamino-6-(5-phospho-D-ribosylamino)pyrimidin-4(3H)-one + 2 Orthophosphate (R00425, EC 3.5.4.25). Catalysed by 3,4-dihydroxy 2-butanone 4-phosphate synthase / GTP cyclohydrolase II: GM3708_3236.
Step 2: 2,5-Diamino-6-(5-phospho-D-ribosylamino)pyrimidin-4(3H)-one => 5-Amino-6-(5'-phosphoribosylamino)uracil. 2,5-Diamino-6-(5-phospho-D-ribosylamino)pyrimidin-4(3H)-one + H2O <=> 5-Amino-6-(5'-phosphoribosylamino)uracil + Ammonia (R03459, EC 3.5.4.26). Catalysed by diaminohydroxyphosphoribosylaminopyrimidine deaminase / 5-amino-6-(5-phosphoribosylamino)uracil reductase: GM3708_1199.
Step 3: 5-Amino-6-(5'-phosphoribosylamino)uracil => 5-Amino-6-(5'-phospho-D-ribitylamino)uracil. 5-Amino-6-(5'-phospho-D-ribitylamino)uracil + NADP+ <=> 5-Amino-6-(5'-phosphoribosylamino)uracil + NADPH + H+ (R03458, EC 1.1.1.193). Catalysed by diaminohydroxyphosphoribosylaminopyrimidine deaminase / 5-amino-6-(5-phosphoribosylamino)uracil reductase: GM3708_1199.
Step 4: 5-Amino-6-(5'-phospho-D-ribitylamino)uracil => 5-Amino-6-(1-D-ribitylamino)uracil. Reaction R07280. No gene is listed for this step.
Step 5: New starting compound: D-Ribulose 5-phosphate => L-3,4-Dihydroxybutan-2-one 4-phosphate. D-Ribulose 5-phosphate <=> L-3,4-Dihydroxybutan-2-one 4-phosphate + Formate (R07281, EC 4.1.99.12). Catalysed by 3,4-dihydroxy 2-butanone 4-phosphate synthase / GTP cyclohydrolase II: GM3708_3236.
Step 6: 5-Amino-6-(1-D-ribitylamino)uracil + L-3,4-Dihydroxybutan-2-one 4-phosphate => 6,7-Dimethyl-8-(D-ribityl)lumazine. 5-Amino-6-(1-D-ribitylamino)uracil + L-3,4-Dihydroxybutan-2-one 4-phosphate <=> 6,7-Dimethyl-8-(D-ribityl)lumazine + 2 H2O + Orthophosphate (R04457, EC 2.5.1.78). Catalysed by 6,7-dimethyl-8-ribityllumazine synthase: GM3708_1210.
Step 7: 6,7-Dimethyl-8-(D-ribityl)lumazine => Riboflavin. 2 6,7-Dimethyl-8-(D-ribityl)lumazine <=> Riboflavin + 5-Amino-6-(1-D-ribitylamino)uracil (R00066, EC 2.5.1.9). Catalysed by riboflavin synthase: GM3708_1286.
Step 8: Riboflavin => FMN. ATP + Riboflavin <=> ADP + FMN (R00549, EC 2.7.1.26). Catalysed by riboflavin kinase / FMN adenylyltransferase: GM3708_949.
Step 9: FMN => FAD. ATP + FMN <=> Diphosphate + FAD (R00161, EC 2.7.7.2). Catalysed by riboflavin kinase / FMN adenylyltransferase: GM3708_949.

[Further reactions]
  Dimethylallyl diphosphate => Dimethylallyl phosphate. Dimethylallyl diphosphate + H2O <=> Dimethylallyl phosphate + Orthophosphate (R12896, EC 3.6.1.-). Catalysed by ADP-ribose diphosphatase: GM3708_1246.
